Organism: Camptotheca acuminata
Source: CacuminataCyc enzyme list, placed on PMN pathways by enzyme name (computationally predicted pathway/genome database)

Steps:
1. violaxanthin => trans-neoxanthin (EC 5.3.99.9)
   enzyme: neoxanthin synthase, encoded by CACGENE19530, CACGENE02515, CACGENE05772
2. trans-neoxanthin => 9'-cis-neoxanthin (EC 5.2.1)
   no enzyme is linked to this step in the database

Genes (3): CACGENE19530, CACGENE02515, CACGENE05772

This is the pathway neoxanthin biosynthesis

Identifier: PWY-6809
Pathway class: C40 Carotenoid Biosynthesis
Linked pathways: violaxanthin -> violaxanthin, antheraxanthin and zeaxanthin interconversion
Expected taxonomic range: Viridiplantae
References: PMID 11029576, 11094161

Summary (from the reference record of this pathway):
Neoxanthin is an allenic xanthophyll recognized as the last product of carotenoid synthesis in green plants [PMID 11029576]. Neoxanthin is believed to play two key roles: i) it is a part of the light-harvesting complex (LHC) ii) it is a precursor to the plant growth hormone abscisic acid (ABA) [PMID 11094161]. Loss of neoxanthin in parasitic plants like Cuscuta, and its impact on LHC, is under investigations [PMID 14610095]. Neoxanthin synthase catalyzes the conversion of the di-epoxidated precursor violaxanthin into trans-neoxanthin. The enzyme has been isolated from Solanum tuberosum (potato) and Solanum lycopersicum (tomato)" [PMID 11029576].
